Ligand: Os03g0135300
Organism: Oryza sativa Japonica Group

Receptors in cell-cell communication lists:
1. C7J409: listed by PlantPhoneDB; from orthologs
2. Os01g0364100: listed by PlantPhoneDB; from orthologs
3. Os02g0111600: listed by PlantPhoneDB; from orthologs
4. Os02g0807800: listed by PlantPhoneDB; from orthologs
5. Os03g0225700: listed by PlantPhoneDB; from orthologs
6. Os06g0170100: listed by PlantPhoneDB; from orthologs
7. Os06g0705200: listed by PlantPhoneDB; from orthologs
8. Os09g0561600: listed by PlantPhoneDB; from orthologs
9. Os09g0562600: listed by PlantPhoneDB; from orthologs
10. Q0DJ78: listed by PlantPhoneDB; from orthologs
11. Q0J111: listed by PlantPhoneDB; from orthologs
12. Q0J4N7: listed by PlantPhoneDB; from orthologs
13. Q0J9H6: listed by PlantPhoneDB; from orthologs
14. Q5VSC1: listed by PlantPhoneDB; from orthologs
15. Q5W6V9: listed by PlantPhoneDB; from orthologs
16. Q5Z8A9: listed by PlantPhoneDB; from orthologs
17. Q5Z8U0: listed by PlantPhoneDB; from orthologs
18. Q653C0: listed by PlantPhoneDB; from orthologs
19. Q653D0: listed by PlantPhoneDB; from orthologs
20. Q653D1: listed by PlantPhoneDB; from orthologs
21. Q6K1S9: listed by PlantPhoneDB; from orthologs
22. Q6K4J3: listed by PlantPhoneDB; from orthologs
23. Q6Z8Y6: listed by PlantPhoneDB; from orthologs
24. Q6ZK05: listed by PlantPhoneDB; from orthologs
25. Q6ZK06: listed by PlantPhoneDB; from orthologs
26. Q7XKV8: listed by PlantPhoneDB; from orthologs
27. Q7XMP2: listed by PlantPhoneDB; from orthologs
28. Q84SY9: listed by PlantPhoneDB; from orthologs